# Protein biosynthesis > translation termination

Organism: Solanum lycopersicum
Source: MapMan bin assignment (PLAZA 5.0)

Protein biosynthesis > translation termination > ribosome recycling factor (RLI/ABCE) (2):
ABCE1, ABCE2

Identifier: 17.6
Parent bin: Protein biosynthesis
Child terms with annotated genes: Protein biosynthesis > translation termination > ribosome recycling factor (RLI/ABCE) (2)
